Gut microbiome atlas model msp_1983: Methane metabolism
Organism: unclassified Prevotella (metagenomic species pangenome msp_1983)
4 reactions.
The model file names no subsystems; reactions are grouped by the subsystem or pathway that their identifiers have in BiGG, VMH, KEGG or MetaCyc, so a group may be only a fragment of its pathway.

1. rxn07849, EC 1.2.99.5
   H2O + Formylmethanofuran ⇌ Formate + Methanofuran  (cytosol)

2. ATP:D-fructose-6-phosphate 1-phosphotransferase, EC 2.7.1.11
   ATP + D-fructose-6-phosphate → ADP + D-fructose-1,6-bisphosphate  (cytosol)

3. D-Fructose-1,6-bisphosphate 1-phosphohydrolase, EC 3.1.3.11
   H2O + D-fructose-1,6-bisphosphate → Phosphate + H+ + D-fructose-6-phosphate  (cytosol)

4. D-Fructose-1,6-bisphosphate D-glyceraldehyde-3-phosphate-lyase, EC 4.1.2.13
   D-fructose-1,6-bisphosphate ⇌ Glycerone-phosphate + Glyceraldehyde3-phosphate  (cytosol)